Glutamate metabolism in Gulbenkiania indica DSM 17901
Subsystem of EMBL GEMs Gulbenkiania indica DSM 17901, a genome-scale metabolic model of Gulbenkiania indica DSM 17901. It holds 4 reactions and 8 genes.
The model file names no subsystems; reactions are grouped by the subsystem or pathway that their identifiers have in BiGG, VMH, KEGG or MetaCyc, so a group may be only a fragment of its pathway.

reaction | equation | compartment | EC | gene rule | PMID
GLNS: Glutamine synthetase | ATP + L-Glutamate + Ammonium => ADP + L-Glutamine + H+ + Phosphate | cytosol | 6.3.1.2 | WP_054284590.1 or WP_054284723.1 or WP_054285182.1 or WP_054286465.1 | -
GLUSy: Glutamate synthase (NADPH) | 2-Oxoglutarate + L-Glutamine + H+ + NADPH => 2 L-Glutamate + NADP+ | cytosol | 1.4.1.13 | WP_055433218.1 and WP_055433219.1 | -
GLUDC: Glutamate Decarboxylase | L-Glutamate + H+ => 4-Aminobutanoate + CO2 | cytosol | 4.1.1.15 | WP_055434378.1 | -
GLUDxi: Glutamate dehydrogenase  NAD | L-Glutamate + H2O + NAD+ => 2-Oxoglutarate + H+ + NADH + Ammonium | cytosol | 1.4.1.4 | WP_054285893.1 | -

Genes: WP_054284590.1, WP_054284723.1, WP_054285182.1, WP_054286465.1, WP_055434378.1, WP_054285893.1, WP_055433218.1, WP_055433219.1